# Peptidoglycan biosynthesis - Sulfurimonas marina
KEGG pathway smax00550
Organism: Sulfurimonas marina (Prokaryotes > Bacteria > Campylobacterota > Sulfurimonas)
The steps and any description are KEGG's general ones. This genome's genes are matched to them by orthology.
Only part of this genome's gene assignments is listed here.
Class: Metabolism > Glycan biosynthesis and metabolism

Peptidoglycan is a macromolecule made of long aminosugar strands cross-linked by short peptides. It forms the cell wall in bacteria surrounding the cytoplasmic membrane. The glycan strands are typically comprised of repeating N-acetylglucosamine (GlcNAc) and N-acetylmuramic acid (MurNAc) disaccharides. Each MurNAc is linked to a peptide of three to five amino acid residues. Disaccharide subunits are first assembled on the cytoplasmic side of the bacterial membrane on a polyisoprenoid anchor (lipid I and II). Polymerization of disaccharide subunits by transglycosylases and cross-linking of glycan strands by transpeptidases occur on the other side of the membrane. Bacterial cell wall biosynthesis inhibitors form a major class of antibiotics.

## Reactions
- UDP-N-acetyl-alpha-D-glucosamine => UDP-N-acetyl-3-(1-carboxyvinyl)-D-glucosamine. Phosphoenolpyruvate + UDP-N-acetyl-alpha-D-glucosamine <=> UDP-N-acetyl-3-(1-carboxyvinyl)-D-glucosamine + Orthophosphate (R00660, EC 2.5.1.7). Catalysed by UDP-N-acetylglucosamine 1-carboxyvinyltransferase: murA (FJR03_03090).
- UDP-N-acetyl-3-(1-carboxyvinyl)-D-glucosamine => UDP-N-acetylmuramate. UDP-N-acetylmuramate + NAD+ <=> UDP-N-acetyl-3-(1-carboxyvinyl)-D-glucosamine + NADH + H+ (R03191, EC 1.3.1.98). Catalysed by UDP-N-acetylmuramate dehydrogenase: FJR03_00515.
- UDP-N-acetylmuramate => UDP-N-acetylmuramoyl-L-alanine. ATP + UDP-N-acetylmuramate + L-Alanine <=> ADP + Orthophosphate + UDP-N-acetylmuramoyl-L-alanine (R03193, EC 6.3.2.8). Catalysed by UDP-N-acetylmuramate--alanine ligase: FJR03_07635.
- UDP-N-acetylmuramoyl-L-alanine => UDP-N-acetylmuramoyl-L-alanyl-D-glutamate. ATP + UDP-N-acetylmuramoyl-L-alanine + D-Glutamate <=> ADP + Orthophosphate + UDP-N-acetylmuramoyl-L-alanyl-D-glutamate (R02783, EC 6.3.2.9). Catalysed by UDP-N-acetylmuramoylalanine--D-glutamate ligase: FJR03_08470.
- UDP-N-acetylmuramoyl-L-alanyl-gamma-D-glutamyl-L-lysine + D-Alanyl-D-alanine => UDPMurNAc(oyl-L-Ala-D-gamma-Glu-L-Lys-D-Ala-D-Ala). ATP + UDP-N-acetylmuramoyl-L-alanyl-gamma-D-glutamyl-L-lysine + D-Alanyl-D-alanine <=> ADP + Orthophosphate + UDPMurNAc(oyl-L-Ala-D-gamma-Glu-L-Lys-D-Ala-D-Ala) (R04573, EC 6.3.2.10). Catalysed by UDP-N-acetylmuramoyl-tripeptide--D-alanyl-D-alanine ligase: FJR03_06995.
- UDPMurNAc(oyl-L-Ala-D-gamma-Glu-L-Lys-D-Ala-D-Ala) + di-trans,poly-cis-Undecaprenyl phosphate => MurAc(oyl-L-Ala-D-gamma-Glu-L-Lys-D-Ala-D-Ala)-diphospho-undecaprenol. UDPMurNAc(oyl-L-Ala-D-gamma-Glu-L-Lys-D-Ala-D-Ala) + di-trans,poly-cis-Undecaprenyl phosphate <=> UMP + MurAc(oyl-L-Ala-D-gamma-Glu-L-Lys-D-Ala-D-Ala)-diphospho-undecaprenol (R05629, EC 2.7.8.13). Catalysed by phospho-N-acetylmuramoyl-pentapeptide-transferase: FJR03_08650.
- MurAc(oyl-L-Ala-D-gamma-Glu-L-Lys-D-Ala-D-Ala)-diphospho-undecaprenol => Undecaprenyl-diphospho-N-acetylmuramoyl-(N-acetylglucosamine)-L-alanyl-gamma-D-glutamyl-L-lysyl-D-alanyl-D-alanine. MurAc(oyl-L-Ala-D-gamma-Glu-L-Lys-D-Ala-D-Ala)-diphospho-undecaprenol + UDP-N-acetyl-alpha-D-glucosamine <=> Undecaprenyl-diphospho-N-acetylmuramoyl-(N-acetylglucosamine)-L-alanyl-gamma-D-glutamyl-L-lysyl-D-alanyl-D-alanine + UDP (R05662, EC 2.4.1.227). Catalysed by UDP-N-acetylglucosamine--N-acetylmuramyl-(pentapeptide) pyrophosphoryl-undecaprenol N-acetylglucosamine transferase: murG (FJR03_01755).
- UDP-N-acetylmuramoyl-L-alanyl-D-glutamate => UDP-N-acetylmuramoyl-L-alanyl-gamma-D-glutamyl-meso-2,6-diaminopimelate. ATP + UDP-N-acetylmuramoyl-L-alanyl-D-glutamate + meso-2,6-Diaminoheptanedioate <=> ADP + Orthophosphate + UDP-N-acetylmuramoyl-L-alanyl-gamma-D-glutamyl-meso-2,6-diaminopimelate (R02788, EC 6.3.2.13). Catalysed by UDP-N-acetylmuramoyl-L-alanyl-D-glutamate--2,6-diaminopimelate ligase: FJR03_01225.
- UDP-N-acetylmuramoyl-L-alanyl-gamma-D-glutamyl-meso-2,6-diaminopimelate + D-Alanyl-D-alanine => UDP-N-acetylmuramoyl-L-alanyl-D-glutamyl-6-carboxy-L-lysyl-D-alanyl-D-alanine. ATP + UDP-N-acetylmuramoyl-L-alanyl-gamma-D-glutamyl-meso-2,6-diaminopimelate + D-Alanyl-D-alanine <=> ADP + Orthophosphate + UDP-N-acetylmuramoyl-L-alanyl-D-glutamyl-6-carboxy-L-lysyl-D-alanyl-D-alanine (R04617, EC 6.3.2.10). Catalysed by UDP-N-acetylmuramoyl-tripeptide--D-alanyl-D-alanine ligase: FJR03_06995.
- UDP-N-acetylmuramoyl-L-alanyl-D-glutamyl-6-carboxy-L-lysyl-D-alanyl-D-alanine + di-trans,poly-cis-Undecaprenyl phosphate => Undecaprenyl-diphospho-N-acetylmuramoyl-L-alanyl-D-glutamyl-meso-2,6-diaminopimeloyl-D-alanyl-D-alanine. UDP-N-acetylmuramoyl-L-alanyl-D-glutamyl-6-carboxy-L-lysyl-D-alanyl-D-alanine + di-trans,poly-cis-Undecaprenyl phosphate <=> UMP + Undecaprenyl-diphospho-N-acetylmuramoyl-L-alanyl-D-glutamyl-meso-2,6-diaminopimeloyl-D-alanyl-D-alanine (R05630, EC 2.7.8.13). Catalysed by phospho-N-acetylmuramoyl-pentapeptide-transferase: FJR03_08650.
- Undecaprenyl-diphospho-N-acetylmuramoyl-L-alanyl-D-glutamyl-meso-2,6-diaminopimeloyl-D-alanyl-D-alanine => Undecaprenyl-diphospho-N-acetylmuramoyl-(N-acetylglucosamine)-L-alanyl-D-glutamyl-meso-2,6-diaminopimeloyl-D-alanyl-D-alanine. Undecaprenyl-diphospho-N-acetylmuramoyl-L-alanyl-D-glutamyl-meso-2,6-diaminopimeloyl-D-alanyl-D-alanine + UDP-N-acetyl-alpha-D-glucosamine <=> Undecaprenyl-diphospho-N-acetylmuramoyl-(N-acetylglucosamine)-L-alanyl-D-glutamyl-meso-2,6-diaminopimeloyl-D-alanyl-D-alanine + UDP (R05032, EC 2.4.1.227). Catalysed by UDP-N-acetylglucosamine--N-acetylmuramyl-(pentapeptide) pyrophosphoryl-undecaprenol N-acetylglucosamine transferase: murG.
- UDP-N-acetyl-3-(1-carboxyvinyl)-D-glucosamine => UDP-N-acetylmuramate. UDP-N-acetylmuramate + NADP+ <=> UDP-N-acetyl-3-(1-carboxyvinyl)-D-glucosamine + NADPH + H+ (R03192, EC 1.3.1.98). Catalysed by UDP-N-acetylmuramate dehydrogenase: FJR03_00515.
- D-Alanine <=> D-Alanyl-D-alanine. ATP + 2 D-Alanine <=> ADP + Orthophosphate + D-Alanyl-D-alanine (R01150, EC 6.3.2.4). Catalysed by D-alanine-D-alanine ligase: FJR03_07005.
- trans,trans-Farnesyl diphosphate => di-trans,poly-cis-Undecaprenyl diphosphate. trans,trans-Farnesyl diphosphate + 8 Isopentenyl diphosphate <=> di-trans,poly-cis-Undecaprenyl diphosphate + 8 Diphosphate (R06447, EC 2.5.1.31). Catalysed by undecaprenyl diphosphate synthase: FJR03_05230.
- di-trans,poly-cis-Undecaprenyl diphosphate => di-trans,poly-cis-Undecaprenyl phosphate. di-trans,poly-cis-Undecaprenyl diphosphate + H2O <=> di-trans,poly-cis-Undecaprenyl phosphate + Orthophosphate (R05627, EC 3.6.1.27). Catalysed by undecaprenyl-diphosphatase: FJR03_10450.

## Other genes on the map
- FJR03_01440: penicillin-binding protein 2 [K03587; EC 3.4.16.4]
- FJR03_09840: PBP1A family penicillin-binding protein [K05366; EC 2.4.99.28, 3.4.16.4]
- mrdA (FJR03_05770): penicillin-binding protein 2 [K05515; EC 3.4.16.4]
